Phosphatidylethanolamine biosynthesis in Drosophila ananassae

Class: Phospholipid metabolism. Proteins placed by automatic annotation (unreviewed entries).

Sub-pathway: phosphatidylethanolamine from CDP-diacylglycerol
Step 2 of 2: phosphatidylserine decarboxylase (EC 4.1.1.65). Genes: Dana\GF17036 (GF17036, B3M2S6)
  a 1,2-diacyl-sn-glycero-3-phospho-L-serine + H(+) = a 1,2-diacyl-sn-glycero-3-phosphoethanolamine + CO2 [RHEA:20828]

Not placed at a step:
Other members. Genes: Dana\GF15564 (GF15564, B3MMA8)
